NADH dehydrogenase in Psychrobacter arcticus 273-4

Genome GCF_000012305.1 (Gammaproteobacteria); 14 of 15 orthologous groups present.

- NuoB, NADH:ubiquinone oxidoreductase 20 kD subunit (chain B) or related Fe-S oxidoreductase (COG0377; EC 7.1.1.2): PSYC_RS03075 (WP_011279874.1, 222 aa)
  a ubiquinone + NADH + 5 H(+)(in) = a ubiquinol + NAD(+) + 4 H(+)(out)
- NuoD, NADH:ubiquinone oxidoreductase 49 kD subunit (chain D) (COG0649; EC 7.1.1.2): PSYC_RS03080 (WP_011279875.1, 591 aa)
  a ubiquinone + NADH + 5 H(+)(in) = a ubiquinol + NAD(+) + 4 H(+)(out)
- NuoK, NADH:ubiquinone oxidoreductase subunit 11 or 4L (chain K) (COG0713; EC 7.1.1.2): PSYC_RS03115 (WP_041753378.1, 102 aa)
  a ubiquinone + NADH + 5 H(+)(in) = a ubiquinol + NAD(+) + 4 H(+)(out)
- NuoA, NADH:ubiquinone oxidoreductase subunit 3 (chain A) (COG0838; EC 7.1.1.2): PSYC_RS03070 (WP_011279873.1, 207 aa)
  a ubiquinone + NADH + 5 H(+)(in) = a ubiquinol + NAD(+) + 4 H(+)(out)
- NuoJ, NADH:ubiquinone oxidoreductase subunit 6 (chain J) (COG0839; EC 7.1.1.2): PSYC_RS03110 (WP_011279881.1, 239 aa)
  a ubiquinone + NADH + 5 H(+)(in) = a ubiquinol + NAD(+) + 4 H(+)(out)
- NuoC, NADH:ubiquinone oxidoreductase 27 kD subunit (chain C) (COG0852; EC 7.1.1.2): PSYC_RS03080 (WP_011279875.1, 591 aa)
  a ubiquinone + NADH + 5 H(+)(in) = a ubiquinol + NAD(+) + 4 H(+)(out)
- NuoH, NADH:ubiquinone oxidoreductase subunit 1 (chain H) (COG1005; EC 7.1.1.2): PSYC_RS03100 (WP_041757924.1, 331 aa)
  a ubiquinone + NADH + 5 H(+)(in) = a ubiquinol + NAD(+) + 4 H(+)(out)
- NuoN, NADH:ubiquinone oxidoreductase subunit 2 (chain N) (COG1007; EC 7.1.1.2): PSYC_RS03130 (WP_011279885.1, 492 aa)
  a ubiquinone + NADH + 5 H(+)(in) = a ubiquinol + NAD(+) + 4 H(+)(out)
- NuoM, NADH:ubiquinone oxidoreductase subunit 4 (chain M) (COG1008; EC 7.1.1.2): PSYC_RS03125 (WP_011279884.1, 541 aa)
  a ubiquinone + NADH + 5 H(+)(in) = a ubiquinol + NAD(+) + 4 H(+)(out)
- NuoL, Membrane H+-translocase/NADH:ubiquinone oxidoreductase subunit 5 (chain L)/Multisubunit Na+/H+ antiporter, MnhA subunit (COG1009; EC 7.1.1.2): PSYC_RS03120 (WP_011279883.1, 624 aa)
  a ubiquinone + NADH + 5 H(+)(in) = a ubiquinol + NAD(+) + 4 H(+)(out)
- NuoG, NADH dehydrogenase/NADH:ubiquinone oxidoreductase 75 kD subunit (chain G) (COG1034; EC 7.1.1.2): PSYC_RS03095 (WP_011279878.1, 1030 aa)
  a ubiquinone + NADH + 5 H(+)(in) = a ubiquinol + NAD(+) + 4 H(+)(out)
- NuoI, Formate hydrogenlyase subunit 6/NADH:ubiquinone oxidoreductase 23 kD subunit (chain I) (COG1143; EC 7.1.1.2): PSYC_RS01690 (WP_011279634.1, 82 aa), PSYC_RS03105 (WP_011279880.1, 182 aa)
  a ubiquinone + NADH + 5 H(+)(in) = a ubiquinol + NAD(+) + 4 H(+)(out)
- NuoF, NADH:ubiquinone oxidoreductase, NADH-binding 51 kD subunit (chain F) (COG1894; EC 7.1.1.2): PSYC_RS03090 (WP_011279877.1, 474 aa)
  a ubiquinone + NADH + 5 H(+)(in) = a ubiquinol + NAD(+) + 4 H(+)(out)
- NuoE, NADH:ubiquinone oxidoreductase 24 kD subunit (chain E) (COG1905; EC 7.1.1.2): PSYC_RS03085 (WP_011279876.1, 169 aa)
  a ubiquinone + NADH + 5 H(+)(in) = a ubiquinol + NAD(+) + 4 H(+)(out)
Not found in this genome: NDUFA12 (COG3761)
